Organism: Pseudomonas laurylsulfatiphila. Proteins placed by automatic annotation (unreviewed entries).

Member: dTDP-4-dehydrorhamnose 3,5-epimerase (EC 5.1.3.13). Genes: rfbC (CD175_27015, A0A2S6FEI6)
  dTDP-4-dehydro-6-deoxy-alpha-D-glucose = dTDP-4-dehydro-beta-L-rhamnose [RHEA:16969]
Member: dTDP-4-dehydrorhamnose reductase (EC 1.1.1.133). Genes: CD175_27775 (A0A2S6FDA5), rfbD (CD175_10785, A0A2S6FLI8), CD175_10870 (A0A2S6FLJ9)
  dTDP-beta-L-rhamnose + NADP(+) = dTDP-4-dehydro-beta-L-rhamnose + NADPH + H(+) [RHEA:21796]

Pathway: dTDP-L-rhamnose biosynthesis (carbohydrate biosynthesis) in Pseudomonas laurylsulfatiphila.
